UDP-N-acetyl-alpha-D-glucosamine biosynthesis in Eragrostis curvula

Class: Nucleotide-sugar biosynthesis. Proteins placed by automatic annotation (unreviewed entries).

Sub-pathway: N-acetyl-alpha-D-glucosamine 1-phosphate from alpha-D-glucosamine 6-phosphate (route I)
Step 1 of 2: glucosamine-phosphate N-acetyltransferase (EC 2.3.1.4). Genes: EJB05_50615 (A0A5J9SXX3), EJB05_19781 (A0A5J9UYY2)
  D-glucosamine 6-phosphate + acetyl-CoA = N-acetyl-D-glucosamine 6-phosphate + CoA + H(+) [RHEA:10292]

Not placed at a step:
Other members. Genes: EJB05_32909 (A0A5J9TZZ3)
